Tetrahydrofolate interconversion in Halorubrum hochstenium ATCC 700873

Class: One-carbon metabolism. Proteins placed by automatic annotation (unreviewed entries).

Member: glycine hydroxymethyltransferase (EC 2.1.2.1). Genes: glyA (C467_09571, M0F5H1)
  (6R)-5,10-methylene-5,6,7,8-tetrahydrofolate + glycine + H2O = (6S)-5,6,7,8-tetrahydrofolate + L-serine [RHEA:15481]
Member: methylenetetrahydrofolate dehydrogenase (NADP(+)) (EC 1.5.1.5); methenyltetrahydrofolate cyclohydrolase (EC 3.5.4.9). Genes: folD (C467_07375, M0FB22)
  (6R)-5,10-methylene-5,6,7,8-tetrahydrofolate + NADP(+) = (6R)-5,10-methenyltetrahydrofolate + NADPH [RHEA:22812]
  (6R)-5,10-methenyltetrahydrofolate + H2O = (6R)-10-formyltetrahydrofolate + H(+) [RHEA:23700]
